Drug metabolism - cytochrome P450 - Etheostoma spectabile (orangethroat darter)
KEGG pathway esp00982
Organism: Etheostoma spectabile (orangethroat darter) (Eukaryotes > Animals > Fishes > other Teleostei)
Genes are placed on KEGG's reference pathway by orthology. The organism may not use every step.
Class: Metabolism > Xenobiotics biodegradation and metabolism

[Reactions]
  Morphine (BAN) => Morphine-3-glucuronide. Morphine + UDP-glucuronate <=> Morphine-3-glucuronide + UDP (R08262, EC 2.4.1.17). Catalysed by glucuronosyltransferase: 116669451, 116669452, 116689126, 116689229, 116689398, 116693163, 116694112, 116698050, 116698733, ugt5d1 (116700358).
  Morphine (BAN) => Morphine-6-glucuronide. Morphine + UDP-glucuronate <=> Morphine-6-glucuronide + UDP (R08263, EC 2.4.1.17). Catalysed by glucuronosyltransferase: 116669451, 116669452, 116689126, 116689229, 116689398, 116693163, 116694112, 116698050, 116698733, ugt5d1.
  Codeine (USP) => Codeine-6-glucuronide. UDP-glucuronate + Codeine <=> UDP + Codeine-6-glucuronide (R08261, EC 2.4.1.17). Catalysed by glucuronosyltransferase: 116669451, 116669452, 116689126, 116689229, 116689398, 116693163, 116694112, 116698050, 116698733, ugt5d1.
  Tamoxifen (INN) => Tamoxifen N-oxide. Tamoxifen + Oxygen + NADPH + H+ <=> Tamoxifen N-oxide + NADP+ + H2O (R08266, EC 1.14.13.8). Catalysed by dimethylaniline monooxygenase (N-oxide forming) / hypotaurine monooxygenase: 116695936, 116695937.
  Aldophosphamide => 4-Glutathionyl cyclophosphamide. Aldophosphamide + Glutathione <=> 4-Glutathionyl cyclophosphamide + H2O (R08280, EC 2.5.1.18). Catalysed by glutathione S-transferase: mgst3b (116669820), mgst1 (116673227), gstt1a (116689182), 116692762, gstt1b (116694714), mgst3a (116698961), 116702202, 116702204, gsta.1 (116705393), gsto1 (116705398); glutathione S-transferase kappa 1: 116674609, 116691305.
  Aldophosphamide => Alcophosphamide. Aldophosphamide + NADH + H+ <=> Alcophosphamide + NAD+ (R08281, EC 1.1.1.1). Catalysed by S-(hydroxymethyl)glutathione dehydrogenase / alcohol dehydrogenase: 116669932, 116669933, 116696518, 116696519.
  Aldophosphamide => Carboxyphosphamide. Aldophosphamide + NAD+ + H2O <=> Carboxyphosphamide + NADH + H+ (R08282, EC 1.2.1.5). Catalysed by aldehyde dehydrogenase (NAD(P)+): aldh3b4 (116689281), aldh3b1 (116703409).
  Aldophosphamide => Carboxyphosphamide. Aldophosphamide + NADP+ + H2O <=> Carboxyphosphamide + NADPH + H+ (R08283, EC 1.2.1.5). Catalysed by aldehyde dehydrogenase (NAD(P)+): aldh3b4, aldh3b1.
  2-Phenyl-1,3-propanediol monocarbamate => 3-Carbamoyl-2-phenylpropionaldehyde. 2-Phenyl-1,3-propanediol monocarbamate + NAD+ <=> 3-Carbamoyl-2-phenylpropionaldehyde + NADH + H+ (R08306, EC 1.1.1.1). Catalysed by S-(hydroxymethyl)glutathione dehydrogenase / alcohol dehydrogenase: 116669932, 116669933, 116696518, 116696519.
  3-Carbamoyl-2-phenylpropionaldehyde => 3-Carbamoyl-2-phenylpropionic acid. 3-Carbamoyl-2-phenylpropionaldehyde + NAD+ + H2O <=> 3-Carbamoyl-2-phenylpropionic acid + NADH + H+ (R08307, EC 1.2.1.5). Catalysed by aldehyde dehydrogenase (NAD(P)+): aldh3b4, aldh3b1.
  4-Hydroxy-5-phenyltetrahydro-1,3-oxazin-2-one => 5-Phenyl-1,3-oxazinane-2,4-dione. 4-Hydroxy-5-phenyltetrahydro-1,3-oxazin-2-one + NAD+ <=> 5-Phenyl-1,3-oxazinane-2,4-dione + NADH + H+ (R08310, EC 1.1.1.1). Catalysed by S-(hydroxymethyl)glutathione dehydrogenase / alcohol dehydrogenase: 116669932, 116669933, 116696518, 116696519.
  Didemethylcitalopram => Citalopram aldehyde. Didemethylcitalopram + H2O + Oxygen <=> Citalopram aldehyde + Ammonia + Hydrogen peroxide (R08348, EC 1.4.3.4). Catalysed by monoamine oxidase: maoa (116697859), si:ch211-127i16.2 (116704467).
  Citalopram aldehyde => Citalopram propionic acid. Citalopram aldehyde + H2O + Oxygen <=> Citalopram propionic acid + Hydrogen peroxide (R08349, EC 1.2.3.1). Catalysed by aldehyde oxidase: aox6 (116674009).
  Demethylcitalopram => Citalopram aldehyde. Demethylcitalopram + Oxygen + H2O <=> Citalopram aldehyde + Methylamine + Hydrogen peroxide (R08347, EC 1.4.3.4). Catalysed by monoamine oxidase: maoa, si:ch211-127i16.2.
  Citalopram (USP/INN) => Citalopram aldehyde. Citalopram + Oxygen + H2O <=> Citalopram aldehyde + Dimethylamine + Hydrogen peroxide (R08346, EC 1.4.3.4). Catalysed by monoamine oxidase: maoa, si:ch211-127i16.2.
